MapMan bin: Lipid metabolism > glycerolipid biosynthesis > phosphatidylethanolamine > mitochondrial phosphatidylserine decarboxylation pathway > phosphatidylserine-transfer-dependent route > UPS2-Mdm35 phospholipid transfer complex > component UPS2
Species: Populus trichocarpa
Database: MapMan bin assignment (PLAZA 5.0)
Identifier: 5.2.4.3.1.1.1
Parent bin: Lipid metabolism > glycerolipid biosynthesis > phosphatidylethanolamine > mitochondrial phosphatidylserine decarboxylation pathway > phosphatidylserine-transfer-dependent route > UPS2-Mdm35 phospholipid transfer complex

Genes assigned to this bin (1):
- Potri.001G018500
